Nucleotide interconversion in Paraburkholderia fungorum
Subsystem of Paraburkholderia_fungorum_MAG_03_testmultiplegenomes (TheMEMOLab/SalmonMicrobialGenomeAtlas_SMGA), a genome-scale metabolic model of Paraburkholderia fungorum. It holds 62 reactions and 42 genes.

- 2,3-cyclic UMP(1-) + H2O -> 3-UMP(2-) + H+ in the cytosol. 2,3-Cyclic UMP 3-nucleotidohydrolase, encoded by Paraburkholderia_fungorum_MAG_03__testmultiplegenomes.RAST.CDS.2290.
- 2,3-Cyclic CMP + H2O -> 3-cmp + H+ in the cytosol. 2,3-Cyclic CMP 3-nucleotidohydrolase, encoded by Paraburkholderia_fungorum_MAG_03__testmultiplegenomes.RAST.CDS.2290.
- 2,3-Cyclic AMP + H2O -> 3-AMP(2-) + H+ in the cytosol. 2,3-Cyclic AMP 3-nucleotidohydrolase, encoded by Paraburkholderia_fungorum_MAG_03__testmultiplegenomes.RAST.CDS.2290.
- 2,3-Cyclic GMP + H2O -> 3-GMP + H+ in the cytosol. 2,3-Cyclic GMP 3-nucleotidohydrolase, encoded by Paraburkholderia_fungorum_MAG_03__testmultiplegenomes.RAST.CDS.2290.
- AMP + ATP <-> 2 ADP in the cytosol. Adenylate Kinase (EC 2.7.4.3), encoded by Paraburkholderia_fungorum_MAG_03__testmultiplegenomes.RAST.CDS.6192.
- AMP + triphosphate(5-) <-> ADP + Diphosphate in the cytosol. adenylate kinase (Inorganic triphosphate) (EC 2.7.4.3), encoded by Paraburkholderia_fungorum_MAG_03__testmultiplegenomes.RAST.CDS.6192.
- ATP -> 3,5-cyclic AMP(1-) + Diphosphate in the cytosol. Adenylate Cyclase (EC 4.6.1.1), encoded by Paraburkholderia_fungorum_MAG_03__testmultiplegenomes.RAST.CDS.4269 or Paraburkholderia_fungorum_MAG_03__testmultiplegenomes.RAST.CDS.3385 or Paraburkholderia_fungorum_MAG_03__testmultiplegenomes.RAST.CDS.3456 or Paraburkholderia_fungorum_MAG_03__testmultiplegenomes.RAST.CDS.3819.
- 3,5-cyclic AMP(1-) + H2O -> AMP + H+ in the cytosol. 3, 5-Cyclic-Nucleotide Phosphodiesterase (EC 3.1.4.17, 3.1.4.53), encoded by Paraburkholderia_fungorum_MAG_03__testmultiplegenomes.RAST.CDS.1955.
- ADPribose + H2O -> AMP + 2 H+ + alpha-D-Ribose 5-phosphate in the cytosol. ADPribose Diphosphatase (EC 3.6.1.13), encoded by Paraburkholderia_fungorum_MAG_03__testmultiplegenomes.RAST.CDS.2033.
- AMP + H2O -> Adenine + alpha-D-Ribose 5-phosphate in the cytosol. AMP nucleosidase (EC 3.2.2.4), encoded by Paraburkholderia_fungorum_MAG_03__testmultiplegenomes.RAST.CDS.6490.
- P(1),P(4)-bis(5-adenosyl) tetraphosphate(4-) + H2O -> 2 ADP + 2 H+ in the cytosol. Ap4A hydrolase (EC 3.6.1.41), encoded by Paraburkholderia_fungorum_MAG_03__testmultiplegenomes.RAST.CDS.5680.
- H2O + adenosine 3,5-bismonophosphate(4-) -> AMP + phosphate in the cytosol. 3, 5-Bisphosphate Nucleotidase (EC 3.1.3.7, 3.1.3.97), no gene assigned.
- ATP + CMP <-> ADP + CDP in the cytosol. Cytidylate Kinase (CMP) (EC 2.7.4.14, 2.7.4.25), encoded by Paraburkholderia_fungorum_MAG_03__testmultiplegenomes.RAST.CDS.3693.
- ATP + CDP <-> ADP + CTP in the cytosol. Nucleoside-Diphosphate Kinase (ATP:CDP) (EC 2.7.4.6), encoded by Paraburkholderia_fungorum_MAG_03__testmultiplegenomes.RAST.CDS.1743.
- CTP + H2O + H+ -> Ammonium + UTP in the cytosol. dCTP deaminase (EC 3.5.4.13), encoded by Paraburkholderia_fungorum_MAG_03__testmultiplegenomes.RAST.CDS.2118.
- ATP + Ammonium + UTP -> ADP + CTP + 2 H+ + phosphate in the cytosol. CTP Synthase (NH3) (EC 6.3.4.2), encoded by Paraburkholderia_fungorum_MAG_03__testmultiplegenomes.RAST.CDS.1761.
- ATP + UDP <-> ADP + UTP in the cytosol. Nucleoside-Diphosphate Kinase (ATP:UDP) (EC 2.7.4.6), encoded by Paraburkholderia_fungorum_MAG_03__testmultiplegenomes.RAST.CDS.1743.
- CDP + Reduced thioredoxin -> dCDP + H2O + Oxidized thioredoxin in the cytosol. Ribonucleoside-Diphosphate Reductase (CDP) (EC 1.17.4.1), encoded by Paraburkholderia_fungorum_MAG_03__testmultiplegenomes.RAST.CDS.339 or Paraburkholderia_fungorum_MAG_03__testmultiplegenomes.RAST.CDS.337.
- ATP + dCMP <-> ADP + dCDP in the cytosol. Cytidylate Kinase (dCMP) (EC 2.7.4.13, 2.7.4.14, 2.7.4.25), encoded by Paraburkholderia_fungorum_MAG_03__testmultiplegenomes.RAST.CDS.3693.
- ATP + dCDP <-> ADP + dCTP in the cytosol. Nucleoside-Diphosphate Kinase (ATP:dCDP) (EC 2.7.4.6), encoded by Paraburkholderia_fungorum_MAG_03__testmultiplegenomes.RAST.CDS.1743.
- dCTP + H2O + H+ -> dUTP + Ammonium in the cytosol. dCTP deaminase (EC 3.5.4.13), encoded by Paraburkholderia_fungorum_MAG_03__testmultiplegenomes.RAST.CDS.2118.
- ATP + dUDP <-> ADP + dUTP in the cytosol. Nucleoside-Diphosphate Kinase (ATP:dUDP) (EC 2.7.4.6), encoded by Paraburkholderia_fungorum_MAG_03__testmultiplegenomes.RAST.CDS.1743.
- P1,P4-Bis(5-guanosyl) tetraphosphate + H2O -> 2 GDP + 2 H+ in the cytosol. Gp4G hydrolase, encoded by Paraburkholderia_fungorum_MAG_03__testmultiplegenomes.RAST.CDS.5680.
- H2O + Inosine -> Hypoxanthine + D-ribose in the cytosol. Inosine hydrolase (EC 3.2.2.1, 3.2.2.2, 3.2.2.8), encoded by Paraburkholderia_fungorum_MAG_03__testmultiplegenomes.RAST.CDS.2672 or Paraburkholderia_fungorum_MAG_03__testmultiplegenomes.RAST.CDS.2269 or Paraburkholderia_fungorum_MAG_03__testmultiplegenomes.RAST.CDS.4817 or Paraburkholderia_fungorum_MAG_03__testmultiplegenomes.RAST.CDS.6000.
- H2O + Hypoxanthine + NAD+ -> H+ + NADH + Xanthine in the cytosol. hypoxanthine dehydrogenase (EC 1.17.1.4), encoded by (Paraburkholderia_fungorum_MAG_03__testmultiplegenomes.RAST.CDS.6609 or Paraburkholderia_fungorum_MAG_03__testmultiplegenomes.RAST.CDS.3657) or Paraburkholderia_fungorum_MAG_03__testmultiplegenomes.RAST.CDS.1080 or (Paraburkholderia_fungorum_MAG_03__testmultiplegenomes.RAST.CDS.3658 or Paraburkholderia_fungorum_MAG_03__testmultiplegenomes.RAST.CDS.6608) or (Paraburkholderia_fungorum_MAG_03__testmultiplegenomes.RAST.CDS.6608 or Paraburkholderia_fungorum_MAG_03__testmultiplegenomes.RAST.CDS.3658).
- ATP + GDP <-> ADP + GTP in the cytosol. Nucleoside-Diphosphate Kinase (ATP:GDP) (EC 2.7.4.6), encoded by Paraburkholderia_fungorum_MAG_03__testmultiplegenomes.RAST.CDS.1743.
- ATP + dIDP <-> ADP + dITP(4-) in the cytosol. Nucleoside-Diphosphate Kinase (ATP:DIDP) (EC 2.7.4.6), encoded by Paraburkholderia_fungorum_MAG_03__testmultiplegenomes.RAST.CDS.1743.
- dITP(4-) + H2O -> 2-deoxyinosine 5-phosphate(2-) + H+ + Diphosphate in the cytosol. Nucleoside Triphosphate Pyrophosphorylase (dITP) (EC 3.6.1.-, 3.6.1.66), encoded by Paraburkholderia_fungorum_MAG_03__testmultiplegenomes.RAST.CDS.3609.
- ATP + IDP(3-) <-> ADP + ITP(3-) in the cytosol. Nucleoside-Diphosphate Kinase (ATP:IDP) (EC 2.7.4.6), encoded by Paraburkholderia_fungorum_MAG_03__testmultiplegenomes.RAST.CDS.1743.
- H2O + ITP(3-) -> H+ + IMP + Diphosphate in the cytosol. Nucleoside Triphosphate Pyrophosphorylase (ITP) (EC 3.6.1.-, 3.6.1.8, 3.6.1.9), encoded by Paraburkholderia_fungorum_MAG_03__testmultiplegenomes.RAST.CDS.3609.
- L-aspartate + GTP + IMP -> N6-(1,2-Dicarboxyethyl)-AMP + GDP + 2 H+ + phosphate in the cytosol. Adenylosuccinate Synthase (EC 6.3.4.4), encoded by Paraburkholderia_fungorum_MAG_03__testmultiplegenomes.RAST.CDS.1727.
- AMP + H2O -> Adenosine + phosphate in the cytosol. 5-Nucleotidase (AMP) (EC 3.1.3.5), encoded by Paraburkholderia_fungorum_MAG_03__testmultiplegenomes.RAST.CDS.971.
- GTP + H2O -> GDP + H+ + phosphate in the cytosol. nucleoside-triphosphatase (GTP) (EC 3.6.1.15, 3.6.1.5, 3.6.5.1), encoded by Paraburkholderia_fungorum_MAG_03__testmultiplegenomes.RAST.CDS.3074.
- H2O + XTP -> H+ + Diphosphate + Xanthosine 5-phosphate in the cytosol. Nucleoside Triphosphate Pyrophosphorylase (XTP) (EC 3.6.1.-, 3.6.1.66), encoded by Paraburkholderia_fungorum_MAG_03__testmultiplegenomes.RAST.CDS.3609.
- ATP + L-glutamine + H2O + Xanthosine 5-phosphate -> AMP + L-glutamate + GMP + 2 H+ + Diphosphate in the cytosol. GMP Synthase (EC 6.3.5.2), no gene assigned.
- ATP + GMP <-> ADP + GDP in the cytosol. Guanylate Kinase (GMP:ATP) (EC 2.7.4.8), encoded by Paraburkholderia_fungorum_MAG_03__testmultiplegenomes.RAST.CDS.3612.
- dATP + GMP <-> dADP + GDP in the cytosol. guanylate kinase (GMPdATP) (EC 2.7.4.8), encoded by Paraburkholderia_fungorum_MAG_03__testmultiplegenomes.RAST.CDS.3612.
- ATP + dADP <-> ADP + dATP in the cytosol. Nucleoside-Diphosphate Kinase (ATP:dADP) (EC 2.7.4.6), encoded by Paraburkholderia_fungorum_MAG_03__testmultiplegenomes.RAST.CDS.1743.
- ATP + dAMP(2-) <-> ADP + dADP in the cytosol. ATP:AMP Phosphotransferase Ec:2.7.4.11, encoded by Paraburkholderia_fungorum_MAG_03__testmultiplegenomes.RAST.CDS.6192.
- GMP + H2O -> Guanosine + phosphate in the cytosol. 5-Nucleotidase (GMP) (EC 3.1.3.5), encoded by Paraburkholderia_fungorum_MAG_03__testmultiplegenomes.RAST.CDS.971 or Paraburkholderia_fungorum_MAG_03__testmultiplegenomes.RAST.CDS.3200.
- Guanosine + H2O -> Guanine + D-ribose in the cytosol. Guanosine ribohydrolase (EC 3.2.2.1, 3.2.2.8), encoded by Paraburkholderia_fungorum_MAG_03__testmultiplegenomes.RAST.CDS.6000 or Paraburkholderia_fungorum_MAG_03__testmultiplegenomes.RAST.CDS.2672 or Paraburkholderia_fungorum_MAG_03__testmultiplegenomes.RAST.CDS.4817 or Paraburkholderia_fungorum_MAG_03__testmultiplegenomes.RAST.CDS.2269.
- H2O + Xanthosine 5-phosphate -> phosphate + xanthosine in the cytosol. 5-Nucleotidase (XMP) (EC 3.1.3.5), encoded by Paraburkholderia_fungorum_MAG_03__testmultiplegenomes.RAST.CDS.971 or Paraburkholderia_fungorum_MAG_03__testmultiplegenomes.RAST.CDS.3200.
- H2O + xanthosine -> D-ribose + Xanthine in the cytosol. Xanthosine hydrolase (EC 3.2.2.1), encoded by Paraburkholderia_fungorum_MAG_03__testmultiplegenomes.RAST.CDS.6000 or Paraburkholderia_fungorum_MAG_03__testmultiplegenomes.RAST.CDS.4817 or Paraburkholderia_fungorum_MAG_03__testmultiplegenomes.RAST.CDS.2269 or Paraburkholderia_fungorum_MAG_03__testmultiplegenomes.RAST.CDS.2672.
- H2O + Guanosine 3,5-bis(diphosphate) -> GDP + Diphosphate in the cytosol. guanosine-3,5-bis(diphosphate) 3-diphosphatase (EC 3.1.7.2), encoded by Paraburkholderia_fungorum_MAG_03__testmultiplegenomes.RAST.CDS.3614.
- ADP + Reduced thioredoxin -> dADP + H2O + Oxidized thioredoxin in the cytosol. Ribonucleoside-Diphosphate Reductase (ADP) (EC 1.17.4.1), encoded by Paraburkholderia_fungorum_MAG_03__testmultiplegenomes.RAST.CDS.339 or Paraburkholderia_fungorum_MAG_03__testmultiplegenomes.RAST.CDS.337.
- GDP + Reduced thioredoxin -> dGDP + H2O + Oxidized thioredoxin in the cytosol. Ribonucleoside-Diphosphate Reductase (GDP) (EC 1.17.4.1), encoded by Paraburkholderia_fungorum_MAG_03__testmultiplegenomes.RAST.CDS.981 or Paraburkholderia_fungorum_MAG_03__testmultiplegenomes.RAST.CDS.339 or Paraburkholderia_fungorum_MAG_03__testmultiplegenomes.RAST.CDS.337.
- ATP + dGMP <-> ADP + dGDP in the cytosol. Deoxyguanylate Kinase (dGMP:ATP) (EC 2.7.4.12, 2.7.4.13, 2.7.4.8), encoded by Paraburkholderia_fungorum_MAG_03__testmultiplegenomes.RAST.CDS.3612.
- ATP + dGDP <-> ADP + dGTP in the cytosol. Nucleoside-Diphosphate Kinase (ATP:dGDP) (EC 2.7.4.6), encoded by Paraburkholderia_fungorum_MAG_03__testmultiplegenomes.RAST.CDS.1743.
- GDP + glutaredoxin (reduced) -> dGDP + glutaredoxin (oxidized) + H2O in the cytosol. ribonucleoside-diphosphate reductase (GDP) (glutaredoxin), encoded by Paraburkholderia_fungorum_MAG_03__testmultiplegenomes.RAST.CDS.4971.
- Reduced thioredoxin + UDP -> dUDP + H2O + Oxidized thioredoxin in the cytosol. Ribonucleoside-Diphosphate Reductase (UDP) (EC 1.17.4.1), encoded by Paraburkholderia_fungorum_MAG_03__testmultiplegenomes.RAST.CDS.339 or Paraburkholderia_fungorum_MAG_03__testmultiplegenomes.RAST.CDS.337.
- glutaredoxin (reduced) + UDP -> dUDP + glutaredoxin (oxidized) + H2O in the cytosol. ribonucleoside-diphosphate reductase (UDP) (glutaredoxin), encoded by Paraburkholderia_fungorum_MAG_03__testmultiplegenomes.RAST.CDS.4971.
- ATP + H+ + sulfate -> 5-adenylyl sulfate(2-) + Diphosphate in the cytosol. Sulfate Adenylyltransferase (EC 2.7.7.4), encoded by Paraburkholderia_fungorum_MAG_03__testmultiplegenomes.RAST.CDS.5715 or Paraburkholderia_fungorum_MAG_03__testmultiplegenomes.RAST.CDS.5714.
- 5-adenylyl sulfate(2-) + ATP -> ADP + H+ + Phosphoadenosine phosphosulfate in the cytosol. Adenylyl-Sulfate Kinase (EC 2.7.1.25), encoded by Paraburkholderia_fungorum_MAG_03__testmultiplegenomes.RAST.CDS.5751 or Paraburkholderia_fungorum_MAG_03__testmultiplegenomes.RAST.CDS.5669.
- dUMP + 5,10-Methylenetetrahydrofolate -> 7,8-Dihydrofolate + dTMP in the cytosol. Thymidylate Synthase (EC 2.1.1.45), encoded by Paraburkholderia_fungorum_MAG_03__testmultiplegenomes.RAST.CDS.3091.
- ATP + dTMP -> ADP + dTDP in the cytosol. DTMP Kinase (EC 2.7.4.12, 2.7.4.13, 2.7.4.9), no gene assigned.
- ATP + dTDP <-> ADP + dTTP in the cytosol. Nucleoside-Diphosphate Kinase (ATP:dTDP) (EC 2.7.4.6), encoded by Paraburkholderia_fungorum_MAG_03__testmultiplegenomes.RAST.CDS.1743.
- ATP + UMP <-> ADP + UDP in the cytosol. UMP Kinase (EC 2.7.4.14, 2.7.4.22, 2.7.4.4), no gene assigned.
- 2-deoxyadenosine + H2O + H+ -> Deoxyinosine + Ammonium in the cytosol. Deoxyadenosine Deaminase (EC 3.5.4.4), encoded by Paraburkholderia_fungorum_MAG_03__testmultiplegenomes.RAST.CDS.5997 or Paraburkholderia_fungorum_MAG_03__testmultiplegenomes.RAST.CDS.3655.
- ATP + 2-deoxyadenosine -> ADP + dAMP(2-) + H+ in the cytosol. Deoxyadenosine Kinase (EC 2.7.1.145, 2.7.1.74, 2.7.1.76), encoded by Paraburkholderia_fungorum_MAG_03__testmultiplegenomes.RAST.CDS.781 and Paraburkholderia_fungorum_MAG_03__testmultiplegenomes.RAST.CDS.781.
- dAMP(2-) + H2O -> 2-deoxyadenosine + phosphate in the cytosol. 5-Nucleotidase (dAMP) (EC 3.1.3.5, 3.1.3.89), encoded by Paraburkholderia_fungorum_MAG_03__testmultiplegenomes.RAST.CDS.971 or Paraburkholderia_fungorum_MAG_03__testmultiplegenomes.RAST.CDS.3200.
- dGMP + H2O -> Deoxyguanosine + phosphate in the cytosol. 5-Nucleotidase (dGMP) (EC 3.1.3.5, 3.1.3.89), encoded by Paraburkholderia_fungorum_MAG_03__testmultiplegenomes.RAST.CDS.3200 or Paraburkholderia_fungorum_MAG_03__testmultiplegenomes.RAST.CDS.971.
- ATP + Deoxyguanosine -> ADP + dGMP + H+ in the cytosol. ATP:Deoxyguanosine 5-Phosphotransferase, encoded by Paraburkholderia_fungorum_MAG_03__testmultiplegenomes.RAST.CDS.781 and Paraburkholderia_fungorum_MAG_03__testmultiplegenomes.RAST.CDS.781.